Type IV secretion system in Halotalea alkalilenta IHB B 13600

Genome GCF_001648175.1 (Gammaproteobacteria); 11 of 18 orthologous groups present.

- VirB2, Type IV secretion/DNA transfer system pilin VirB2/TrbC (COG3838): A5892_RS10870 (WP_064122821.1, 125 aa)
- VirB4, Type IV secretion system ATPase VirB4 (COG3451): A5892_RS10860 (WP_064122819.1, 829 aa)
- VirB9, Type IV secretion/DNA transfer system protein VirB9/TraO/TrbG/CagX (COG3504): A5892_RS10835 (WP_064122814.1, 330 aa)
- VirB10, Type IV secretion/DNA transfer system protein VirB10/TraF (COG2948): A5892_RS10830 (WP_064122813.1, 430 aa)
- VirD2, Type IV secretion/DNA transfer system DNA endonuclease (relaxase) VirD2 (COG3843): A5892_RS10940 (WP_064122832.1, 664 aa)
- VirD4, Type IV secretion/DNA transfer system ATPase VirD4/TraG/TraD (COG3505): A5892_RS10885 (WP_064122824.1, 670 aa)
- VirJ, Type IV secretion/DNA transfer system protein VirJ (COG3946): A5892_RS11080 (WP_064122853.1, 439 aa)
- TraF, Type IV secretion/DNA transfer system protease TraF (COG4959): A5892_RS10945 (WP_064122833.1, 199 aa)
- TrbD, Type IV secretion/DNA transfer system protein TrbD, VirB3/TrbD family (COG5268): A5892_RS10865 (WP_064122820.1, 94 aa)
- TrbF, Type IV secretion/DNA transfer system protein TrbF, VirB8/TrbF family (COG3701): A5892_RS10840 (WP_064122815.1, 234 aa)
- TrbL, Type IV secretion/DNA transfer system protein TrbL, VirB6//TrbL family (COG3846): A5892_RS10845 (WP_064122816.1, 465 aa)
Not found in this genome: VirB1 (COG6031), VirB3 (COG3702), VirB5 (COG6032), VirB6 (COG3704), VirB7 (COG6033), VirB8 (COG3736), VirB11 (COG0630)
